Pathway: Non-homologous end-joining - Desulfotomaculum nigrificans
KEGG pathway dca03450
Organism: Desulfotomaculum nigrificans (Prokaryotes > Bacteria > Clostridia > Desulfotomaculum)
The steps and any description are KEGG's general ones. This genome's genes are matched to them by orthology.
Only part of this genome's gene assignments is listed here.
Class: Genetic Information Processing > Replication and repair

[Genes]
- Desca_1522: DNA polymerase LigD, polymerase domain protein [K01971; EC 6.5.1.1]
